Organism: Zea mays
Source: MapMan bin assignment (MapMan store resource 537)

Fd-dependent (1):
LOC542710

NADH-dependent (2):
- LOC103636185 (glutamate synthase 1 [NADH], chloroplastic)
- LOC103651348 (glutamate synthase 1 [NADH], chloroplastic)

MapMan bin: Nutrient uptake > nitrogen assimilation > ammonium assimilation > glutamate synthase activities
Identifier: 25.1.4.2
Parent bin: Nutrient uptake > nitrogen assimilation > ammonium assimilation
Child terms with annotated genes: Nutrient uptake > nitrogen assimilation > ammonium assimilation > glutamate synthase activities > Fd-dependent glutamate synthase (Fd-GOGAT) (1); Nutrient uptake > nitrogen assimilation > ammonium assimilation > glutamate synthase activities > NADH-dependent glutamate synthase (NADH-GOGAT) (2)
